Two-component system - Nibribacter ruber
KEGG pathway nib02020
Organism: Nibribacter ruber (Prokaryotes > Bacteria > Bacteroidota > Nibribacter)
Genes are placed on KEGG's reference pathway by orthology. The organism may not use every step.
Class: Environmental Information Processing > Signal transduction

Two-component signal transduction systems enable bacteria to sense, respond, and adapt to changes in their environment or in their intracellular state. Each two-component system consists of a sensor protein-histidine kinase (HK) and a response regulator (RR). In the prototypical two-component pathway, the sensor HK phosphorylates its own conserved His residue in response to a signal(s) in the environment. Subsequently, the phosphoryl group of HK is transferred onto a specific Asp residue on the RR. The activated RR can then effect changes in cellular physiology, often by regulating gene expression. Two-component pathways thus often enable cells to sense and respond to stimuli by inducing changes in transcription.

[Interactions and regulation (reference wiring, genes placed by orthology)]
- Orthophosphate is linked to GU926_05765 [phoR]/GU926_03355 [phoR]/GU926_15680 [phoR] (relation type not given).
- GU926_05765 [phoR]/GU926_03355 [phoR]/GU926_15680 [phoR] activates GU926_15685 [phoB1] by phosphorylation.
- GU926_15685 [phoB1] induces expression of GU926_12745 [phoD].
- The complex of GU926_01640 [cheA] + GU926_01625 [cheW] activates GU926_01630 [cheY] and GU926_17995 [cheB] group (GU926_17995 [cheB], GU926_01635 [cheB], GU926_00290 [cheBR], GU926_17990 [cheBR]) by phosphorylation.
- Oxygen is linked to GU926_05855 [fixL] (relation type not given).

[Genes]
- GU926_05765: hypothetical protein [K07636; EC 2.7.13.3]
- GU926_03355: hypothetical protein [K07636; EC 2.7.13.3]
- GU926_15680: two-component sensor histidine kinase [K07636; EC 2.7.13.3]
- GU926_15685: response regulator [K07658]
- GU926_12745: alkaline phosphatase family protein [K01113; EC 3.1.3.1]
- pstS (GU926_00150): phosphate ABC transporter substrate-binding protein PstS family protein [K02040]
- GU926_15585: Do family serine endopeptidase [K04771; EC 3.4.21.107]
- GU926_07010: trypsin-like serine protease [K04771; EC 3.4.21.107]
- GU926_11190: efflux RND transporter periplasmic adaptor subunit [K07798]
- GU926_11180: hypothetical protein [K07798]
- GU926_11170: AcrB/AcrD/AcrF family protein [K07787]
- GU926_06500: heme A synthase [K02259; EC 1.17.99.9]
- GU926_04175: PAS domain-containing protein [K07652; EC 2.7.13.3]
- GU926_05175: PAS domain S-box protein [K07652; EC 2.7.13.3]
- dnaA (GU926_07315): chromosomal replication initiator protein DnaA [K02313]
- GU926_13025: histidine kinase [K13533; EC 2.7.13.3]
- GU926_02880: glutamine synthetase type III [K01915; EC 6.3.1.2]
- GU926_00450: response regulator [K07713]
- GU926_12845: response regulator [K07713]
- GU926_04220: acetyl-CoA C-acyltransferase [K00626; EC 2.3.1.9]
- dctA (GU926_03820): C4-dicarboxylate transporter DctA [K11103]
- rpoN (GU926_13750): RNA polymerase factor sigma-54 [K03092]
- GU926_00290: PAS domain S-box protein [K13924; EC 2.1.1.80, 3.1.1.61]
- GU926_17990: hypothetical protein [K13924; EC 2.1.1.80, 3.1.1.61]
- GU926_01625: chemotaxis protein CheW [K03408]
- GU926_01640: chemotaxis protein CheA [K03407; EC 2.7.13.3]
- GU926_01630: response regulator [K03413]
- GU926_17995: chemotaxis protein CheB [K03412; EC 3.1.1.61, 3.5.1.44]
- GU926_01635: hypothetical protein [K03412; EC 3.1.1.61, 3.5.1.44]
- GU926_11790: GAF domain-containing protein [K11354; EC 2.7.13.3]
- GU926_00295: GAF domain-containing protein [K11354; EC 2.7.13.3]
- GU926_04775: response regulator [K11443]
- GU926_05855: PAS domain S-box protein [K14986; EC 2.7.13.3]
- ccoN (GU926_17805): cytochrome-c oxidase, cbb3-type subunit I [K15862; EC 7.1.1.9]
- GU926_17815: c-type cytochrome [K00406]
- GU926_14360: TolC family protein [K12340]
- GU926_02605: TolC family protein [K12340]
- GU926_06850: TolC family protein [K12340]
- GU926_10820: TolC family protein [K12340]
- GU926_18260: TolC family protein [K12340]
- GU926_14975: polysaccharide export protein EpsE [K01991]
- GU926_15905: polysaccharide export protein [K01991]
- GU926_14980: polysaccharide biosynthesis tyrosine autokinase [K16692; EC 2.7.10.3]
- GU926_15900: polysaccharide biosynthesis tyrosine autokinase [K16692; EC 2.7.10.3]
- GU926_04460: pectin esterase [K01051; EC 3.1.1.11]
- GU926_04470: pectin esterase [K01051; EC 3.1.1.11]
- GU926_03935: RNA polymerase sigma-70 factor [K23514]
- GU926_03940: DUF4974 domain-containing protein [K07165]
- GU926_09310: PAS domain-containing protein [K20975; EC 2.7.13.3]
